L-threonine biosynthesis in Neolewinella litorea

Class: Amino-acid biosynthesis. Proteins placed by automatic annotation (unreviewed entries).

Sub-pathway: L-threonine from L-aspartate
Step 1 of 5: aspartate kinase (EC 2.7.2.4). Genes: E4021_00910 (A0A4S4NMM3)
  L-aspartate + ATP = 4-phospho-L-aspartate + ADP [RHEA:23776]
Step 1 of 5: aspartate kinase (EC 2.7.2.4); homoserine dehydrogenase (EC 1.1.1.3). Genes: thrA (E4021_16545, A0A4S4NBY2)
  L-aspartate + ATP = 4-phospho-L-aspartate + ADP [RHEA:23776]
  L-homoserine + NAD(+) = L-aspartate 4-semialdehyde + NADH + H(+) [RHEA:15757]
  L-homoserine + NADP(+) = L-aspartate 4-semialdehyde + NADPH + H(+) [RHEA:15761]
Step 2 of 5: aspartate-semialdehyde dehydrogenase (EC 1.2.1.11). Genes: asd (E4021_04940, A0A4S4NPG9)
  L-aspartate 4-semialdehyde + phosphate + NADP(+) = 4-phospho-L-aspartate + NADPH + H(+) [RHEA:24284]
Step 4 of 5: homoserine kinase (EC 2.7.1.39). Genes: thrB (E4021_16550, A0A4S4N8J4)
  L-homoserine + ATP = O-phospho-L-homoserine + ADP + H(+) [RHEA:13985]
Step 5 of 5: threonine synthase (EC 4.2.3.1). Genes: thrC (E4021_16555, A0A4V3XK47)
  O-phospho-L-homoserine + H2O = L-threonine + phosphate [RHEA:10840]
